Apoptosis - fly - Arvicola amphibius (Eurasian water vole)
KEGG pathway aamp04214
Organism: Arvicola amphibius (Eurasian water vole) (Eukaryotes > Animals > Mammals > Rodents)
Genes are placed on KEGG's reference pathway by orthology. The organism may not use every step.
Class: Cellular Processes > Cell growth and death

Apoptosis, or programmed cell death, is a critical factor in homeostasis in all multicellular organisms, playing a crucial role in removing excess unwanted cells without stimulation of an immune response. Caspases are the central components of the apoptotic response. In Drosophila, Dark promotes activation of the initiator caspase Dronc. Drosophila inhibitor of apoptosis protein 1 (DIAP1) inhibits Dronc and the effector caspases Drice and Dcp-1. RHG family proteins such as Rpr, Hid, Grim, Sickle, and Jafrac-2 promote cell death, in part by disrupting DIAP1's ability to inhibit caspase activity. Proapoptotic proteins such as caspases and RHG proteins are regulated through multiple pathways. The Drosophila steroid hormone ecdysone mediates cell death by controling the up-regulation of a number of proapoptotic genes. Cytotoxic stress such as DNA damage can activate P53, which in turn induces the expression of RHG genes. Eiger can initiate cell death through an IAP-sensitive cell death pathway via JNK signaling. Hid, a member of the RHG family, is negatively regulated by the epidermal growth factor (EGF) receptor-dependent survival signaling and positively regulated by the tumor suppressors Hippo, Salvador, and Warts.

## Interactions and regulation (reference wiring, genes placed by orthology)
* Elf1/Elf4/Elf2 induces expression of Casp7.
* Prdx2/Prdx4/119817758 [PRDX2_4] inhibits Xiap.
* Xiap inhibits Casp7 and Traf4.
* Casp7 inhibits Btf3, Lmnb2/Lmnb1, Eif5 and Parp1.
* Traf4 activates Map3k5.
* Map3k5 indirectly activates Mapk9/Mapk10/Mapk8.
* Mapk9/Mapk10/Mapk8 activates Jun by phosphorylation.
* Jun induces expression of Dusp10.
* Dusp10 inhibits Mapk9/Mapk10/Mapk8.
* Eif2ak3 activates Atf4.
* Atf4 inhibits and represses expression of Xiap.
* Htra2 inhibits Xiap.
* Casp8 activates Casp7.
* Egfr activates Kras/119804230 [KRAS].
* Kras/119804230 [KRAS] activates Braf.
* Braf activates Mapk3/Mapk1.
* The complex of Stk3 + Sav1 + Lats2/Lats1 inhibits and represses expression of Xiap.
* Atm activates Tp63.
* Atr activates Tp63.
* Traf6 activates the complex of Tab2 + Map3k7.
* Map3k7 activates Map2k7 by phosphorylation.
* Map2k7 activates Mapk9/Mapk10/Mapk8 by phosphorylation.

## Genes
* Btf3 (119809533): transcription factor BTF3 [K01527]
* Apaf1 (119803346): apoptotic protease-activating factor 1 [K02084]
* Bok (119821213): Bcl-2-related ovarian killer protein [K02561]
* Traf6 (119814858): TNF receptor-associated factor 6 [K03175; EC 2.3.2.27]
* Eif5 (119819405): translation initiation factor 5 [K03262]
* Prdx2 (119801883): peroxiredoxin 2/4 [K03386; EC 1.11.1.24]
* Prdx4 (119805436): peroxiredoxin 2/4 [K03386; EC 1.11.1.24]
* 119817758: peroxiredoxin 2/4 [K03386; EC 1.11.1.24]
* Egfr (119812357): epidermal growth factor receptor isoform X1 [K04361; EC 2.7.10.1]
* Braf (119806667): LOW QUALITY PROTEIN: serine/threonine-protein kinase B-raf [K04365; EC 2.7.11.1]
* Mapk3 (119813356): mitogen-activated protein kinase 3 [K04371; EC 2.7.11.24]
* Mapk1 (119824680): mitogen-activated protein kinase 1 [K04371; EC 2.7.11.24]
* Atf4 (119822546): cyclic AMP-dependent transcription factor ATF-4 [K04374]
* Casp7 (119804312): caspase-7 isoform X1 [K04397; EC 3.4.22.60]
* Casp8 (119803862): caspase-8 [K04398; EC 3.4.22.61]
* Tab2 (119820349): TGF-beta-activated kinase 1 and MAP3K7-binding protein 2 [K04404]
* Stk3 (119822913): serine/threonine-protein kinase 3 [K04412]
* Map3k5 (119820587): mitogen-activated protein kinase kinase kinase 5 [K04426; EC 2.7.11.25]
* Map3k7 (119826355): mitogen-activated protein kinase kinase kinase 7 isoform X1 [K04427; EC 2.7.11.25]
* Map2k7 (119824883): dual specificity mitogen-activated protein kinase kinase 7 isoform X1 [K04431; EC 2.7.12.2]
* Mapk9 (119811270): LOW QUALITY PROTEIN: mitogen-activated protein kinase 9 [K04440; EC 2.7.11.24]
* Mapk10 (119813574): mitogen-activated protein kinase 10 [K04440; EC 2.7.11.24]
* Mapk8 (119827427): mitogen-activated protein kinase 8 isoform X1 [K04440; EC 2.7.11.24]
* Jun (119816694): transcription factor AP-1 [K04448]
* Xiap (119804616): E3 ubiquitin-protein ligase XIAP isoform X1 [K04725; EC 2.3.2.27]
* Aifm1 (119804745): apoptosis-inducing factor 1, mitochondrial [K04727; EC 1.-.-.-]
* Atm (119809052): serine-protein kinase ATM isoform X1 [K04728; EC 2.7.11.1]
* Tspo (119823453): translocator protein [K05770]
* Mfn2 (119816725): mitofusin-2 [K06030; EC 3.6.5.-]
* Atr (119809137): serine/threonine-protein kinase ATR isoform X1 [K06640; EC 2.7.11.1]
* Lmnb2 (119801495): lamin-B2 [K07611]
* Lmnb1 (119815469): lamin-B1 [K07611]
* 119804230: GTPase KRas [K07827]
* Kras (119806318): GTPase KRas isoform X1 [K07827]
* Rhot1 (119811673): mitochondrial Rho GTPase 1 [K07870; EC 3.6.5.-]
* Htra2 (119806736): serine protease HTRA2, mitochondrial isoform X1 [K08669; EC 3.4.21.108]
* 119807481: cytochrome c [K08738]
* 119807948: cytochrome c [K08738]
* 119812378: cytochrome c [K08738]
* 119812503: cytochrome c [K08738]
* 119819008: cytochrome c [K08738]
* 119827640: cytochrome c [K08738]
* Lats2 (119800222): serine/threonine-protein kinase LATS1/2 [K08791; EC 2.7.11.1]
* Lats1 (119820355): serine/threonine-protein kinase LATS1/2 [K08791; EC 2.7.11.1]
* Eif2ak3 (119808167): eukaryotic translation initiation factor 2-alpha kinase 3 [K08860; EC 2.7.11.1]
* Elf1 (119800216): E74-like factor 1/2/4 [K09428]
* Elf4 (119804781): E74-like factor 1/2/4 [K09428]
* Elf2 (119825971): E74-like factor 1/2/4 [K09428]
* Traf4 (119813293): TNF receptor-associated factor 4 [K09848]
* Tp63 (119824766): tumor protein p63 [K10149]
* Birc6 (119808336): LOW QUALITY PROTEIN: baculoviral IAP repeat-containing protein 6 [K10586; EC 2.3.2.23]
* Sav1 (119819101): scaffold protein salvador [K16686]
* Dnm1l (119824851): dynamin 1-like protein [K17065; EC 3.6.5.5]
* Dusp10 (119827583): dual specificity protein phosphatase 10 [K20216; EC 3.1.3.16, 3.1.3.48]
* Parp1 (119827962): poly [ADP-ribose] polymerase 1 [K24070; EC 2.4.2.30]
